Galactose metabolism in Agrilutibacter terrestris

Class: Carbohydrate metabolism. Proteins placed by automatic annotation (unreviewed entries).

Member: UDP-glucose 4-epimerase (EC 5.1.3.2). Genes: galE (H8B22_00065, A0A7H0FXD7)
  UDP-alpha-D-glucose = UDP-alpha-D-galactose [RHEA:22168]
